Pathway: Other types of O-glycan biosynthesis - Gloeothece citriformis
KEGG pathway cyc00514
Organism: Gloeothece citriformis (Prokaryotes > Bacteria > Cyanobacteriota > Gloeothece)
Genes are placed on KEGG's reference pathway by orthology. The organism may not use every step.
Class: Metabolism > Glycan biosynthesis and metabolism

O-linked glycosylation is the attachment of monosaccharides to the hydroxyl groups of amino acids, mostly serine and threonine, and is found in eukaryotes, archaea and bacteria. O-glycans exhibit diverse types of modifications where the innermost monosaccharide is N-acetylgalactosamine (map00512), mannose in mammals (map00515), and others (this map) including N-acetylglucosamine, fucose, glucose, galactose, mannose in yeast and arabinose in plants.

Reactions:
- Dolichyl phosphate D-mannose + [Protein]-L-serine <=> Dolichyl phosphate + G13027 (R07620, EC 2.4.1.109). Catalysed by dolichyl-phosphate-mannose-protein mannosyltransferase: PCC7424_1079.
